Choline biosynthesis I

Organism: Amborella trichopoda
Source: Plant Reactome R-ATR-1119556; GO: choline biosynthetic process (GO:0042425)

Inferred computationally, by protein orthology, from the curated rice pathway; names of forms and residue numbers follow that pathway's proteins.

Part of: Fatty acid and lipid metabolism

Steps in order:

Reaction 1: L-serine->ethanolamine+CO2
Inputs: L-Ser
Outputs: ETA + CO2
Compartment: cytosol
Catalysed by: LOC18444520, carboxy-lyase activity (EC 4.1.1)
Where:
  L-Ser = L-serine zwitterion
  ETA = ethanolaminium(1+)
Followed by: step 2

Reaction 2: ethanolamine+ATP->phosphoryl-ethanolamine+ADP
Inputs: ETA + ATP
Outputs: PETA + ADP
Compartment: cytosol
Catalysed by: Ethanolamine kinase, ethanolamine kinase activity (EC 2.7.1.82)
Where:
  PETA = O-phosphoethanolamine
  Ethanolamine kinase = any of LOC18428406, EMB1187
Followed by: step 3

Reaction 3: phosphoryl-ethanolamine+SAM->N-methylethanolamine phosphate+SAH
Inputs: PETA + AdoMet
Outputs: N-methylethanolamine phosphate + AdoHcy
Compartment: cytosol
Where:
  AdoMet = S-adenosyl-L-methionine zwitterion
  AdoHcy = S-adenosyl-L-homocysteine zwitterion
Followed by: step 4

Reaction 4: N-methylethanolamine phosphate+SAM->N-dimethylethanolamine phosphate+SAH
Inputs: N-methylethanolamine phosphate + AdoMet
Outputs: N,N-dimethylethanolamine phosphate + AdoHcy
Compartment: cytosol
Catalysed by: LOC18433651, phosphoethanolamine N-methyltransferase activity (EC 2.1.1.103)
Followed by: step 5

Reaction 5: N-dimethylethanolamine phosphate+SAM->phosphoryl-choline+SAH
Inputs: N,N-dimethylethanolamine phosphate + AdoMet
Outputs: ChoP + AdoHcy
Compartment: cytosol
Where:
  ChoP = phosphocholine

Participating genes (4): EMB1187, LOC18428406, LOC18433651, LOC18444520